Cell wall organisation > callose > callose synthase
Asparagus officinalis, MapMan bin assignment (PLAZA 5.0)

Identifier: 21.7.1
Parent bin: Cell wall organisation > callose

Genes assigned to this bin (9):
evm.TU.AsparagusV1_01.2530.V1.1, evm.TU.AsparagusV1_04.3162.V1.1, evm.TU.AsparagusV1_10.1799.V1.1, evm.TU.AsparagusV1_05.1813.V1.1, evm.TU.AsparagusV1_05.2805.V1.1, evm.TU.AsparagusV1_08.774.V1.1, evm.TU.AsparagusV1_04.406.V1.1, evm.TU.AsparagusV1_09.1280.V1.1, evm.TU.AsparagusV1_08.154.V1.1
